Organism: Algorimicrobium echini. Proteins placed by automatic annotation (unreviewed entries).

Sub-pathway: dUMP from dCTP (dUTP route)
Step 2 of 2: dUTP diphosphatase (EC 3.6.1.23). Genes: dut (SAMN04487989_101583, A0A1I4Z793)
  dUTP + H2O = dUMP + diphosphate + H(+) [RHEA:10248]

Pathway: dUMP biosynthesis (pyrimidine metabolism) in Algorimicrobium echini.
